LPS lipid A biosynthesis in Ureibacillus acetophenoni

Class: Bacterial outer membrane biogenesis. Proteins placed by automatic annotation (unreviewed entries).

Member: UDP-N-acetylglucosamine diphosphorylase (EC 2.7.7.23); glucosamine-1-phosphate N-acetyltransferase (EC 2.3.1.157). Genes: glmU (SAMN05877842_12325, A0A285UVJ0)
  N-acetyl-alpha-D-glucosamine 1-phosphate + UTP + H(+) = UDP-N-acetyl-alpha-D-glucosamine + diphosphate [RHEA:13509]
  alpha-D-glucosamine 1-phosphate + acetyl-CoA = N-acetyl-alpha-D-glucosamine 1-phosphate + CoA + H(+) [RHEA:13725]
